Organism: Hymenobacter metallilatus. Proteins placed by automatic annotation (unreviewed entries).

Sub-pathway: chorismate from D-erythrose 4-phosphate and phosphoenolpyruvate
Step 3 of 7: 3-dehydroquinate dehydratase (EC 4.2.1.10). Genes: aroQ (EI290_11005, A0A3R9NFM1)
  3-dehydroquinate = 3-dehydroshikimate + H2O [RHEA:21096]
Step 5 of 7: shikimate kinase (EC 2.7.1.71). Genes: aroK (EI290_01550, A0A3R9UPN9)
  shikimate + ATP = 3-phosphoshikimate + ADP + H(+) [RHEA:13121]
Step 6 of 7: 3-phosphoshikimate 1-carboxyvinyltransferase (EC 2.5.1.19). Genes: EI290_04335 (A0A428JRJ6)
  3-phosphoshikimate + phosphoenolpyruvate = 5-O-(1-carboxyvinyl)-3-phosphoshikimate + phosphate [RHEA:21256]
Step 7 of 7: chorismate synthase (EC 4.2.3.5). Genes: aroC (EI290_06415, A0A3R9MM96)
  5-O-(1-carboxyvinyl)-3-phosphoshikimate = chorismate + phosphate [RHEA:21020]

Pathway: chorismate biosynthesis (metabolic intermediate biosynthesis) in Hymenobacter metallilatus.
